Fe-Mo cofactor biosynthesis in Saccharolobus islandicus REY15A

Class: Cofactor biosynthesis. Proteins placed by automatic annotation (unreviewed entries).

Other members. Genes: SiRe_2291 (F0ND45), SiRe_0543 (F0NDS0)
